Organism: Carpinus fangiana
Source: MapMan bin assignment (PLAZA 5.0)

Component Pam18 (1):
Cfa020678

Component Tim44 (2):
Cfa026408, Cfa012194

Component Tim17 (1):
Cfa003180

Component Tim23 (1):
Cfa003560

Component Tim21 (1):
Cfa016649

Phosphatase component Tim50 (1):
Cfa020209

Component B14-7 (1):
Cfa016899

MapMan bin: Protein translocation > mitochondrion > inner mitochondrion membrane TIM translocation system
Identifier: 23.2.3
Parent bin: Protein translocation > mitochondrion
Child terms with annotated genes: Protein translocation > mitochondrion > inner mitochondrion membrane TIM translocation system > component Pam18 (1); Protein translocation > mitochondrion > inner mitochondrion membrane TIM translocation system > component Tim44 (2); Protein translocation > mitochondrion > inner mitochondrion membrane TIM translocation system > component Tim17 (1); Protein translocation > mitochondrion > inner mitochondrion membrane TIM translocation system > component Tim23 (1); Protein translocation > mitochondrion > inner mitochondrion membrane TIM translocation system > component Tim21 (1); Protein translocation > mitochondrion > inner mitochondrion membrane TIM translocation system > phosphatase component Tim50 (1); Protein translocation > mitochondrion > inner mitochondrion membrane TIM translocation system > component B14-7 (1)
